MapMan bin: Coenzyme metabolism > tetrapyrrol biosynthesis > uroporphyrinogen III formation
Species: Elaeis guineensis
Database: MapMan bin assignment (PLAZA 5.0)
Identifier: 7.12.2
Parent bin: Coenzyme metabolism > tetrapyrrol biosynthesis
Child terms with annotated genes: Coenzyme metabolism > tetrapyrrol biosynthesis > uroporphyrinogen III formation > porphobilinogen synthase (1); Coenzyme metabolism > tetrapyrrol biosynthesis > uroporphyrinogen III formation > porphobilinogen deaminase (2); Coenzyme metabolism > tetrapyrrol biosynthesis > uroporphyrinogen III formation > uroporphyrinogen III synthase (2)

Coenzyme metabolism > tetrapyrrol biosynthesis > uroporphyrinogen III formation > porphobilinogen synthase (1):
- p5.00_sc00010_p0051

Coenzyme metabolism > tetrapyrrol biosynthesis > uroporphyrinogen III formation > porphobilinogen deaminase (2):
- p5.00_sc00181_p0031
- p5.00_sc00010_p0116

Coenzyme metabolism > tetrapyrrol biosynthesis > uroporphyrinogen III formation > uroporphyrinogen III synthase (2):
p5.00_sc00001_p0908, p5.00_sc00031_p0094
